N(7)-methylguanine-tRNA biosynthesis in Pseudothermotoga hypogea DSM 11164 = NBRC 106472

Class: tRNA modification. Proteins placed by automatic annotation (unreviewed entries).

Member: tRNA (guanine(46)-N(7))-methyltransferase (EC 2.1.1.33). Genes: trmB (AJ81_04095, A0A0X1KQL1)
  guanosine(46) in tRNA + S-adenosyl-L-methionine = N(7)-methylguanosine(46) in tRNA + S-adenosyl-L-homocysteine [RHEA:42708]
